Pathway: Valine, leucine and isoleucine biosynthesis - Sulfurimonas sp. CVO
KEGG pathway sulc00290
Organism: Sulfurimonas sp. CVO (Prokaryotes > Bacteria > Campylobacterota > Sulfurimonas)
Projected from a reference pathway through KEGG orthologs, so not all of it need apply to this organism.
Class: Metabolism > Amino acid metabolism

## Valine/isoleucine biosynthesis, pyruvate => valine / 2-oxobutanoate => isoleucine (module M00019, complete in this genome)
(1) Pyruvate => (S)-2-Acetolactate. (S)-2-Acetolactate + CO2 <=> 2 Pyruvate (R00226, EC 2.2.1.6). Catalysed by acetolactate synthase I/II/III large subunit: CVO_04825; acetolactate synthase I/III small subunit: ilvN (CVO_04820).
(2) (S)-2-Acetolactate <=> 3-Hydroxy-3-methyl-2-oxobutanoic acid (R05071, EC 1.1.1.86). Catalysed by ketol-acid reductoisomerase: ilvC (CVO_07135).
(3) 3-Hydroxy-3-methyl-2-oxobutanoic acid <=> (R)-2,3-Dihydroxy-3-methylbutanoate. (R)-2,3-Dihydroxy-3-methylbutanoate + NADP+ <=> 3-Hydroxy-3-methyl-2-oxobutanoic acid + NADPH + H+ (R04440, EC 1.1.1.86). Catalysed by ketol-acid reductoisomerase: ilvC.
* Alternative to steps 2-3: (S)-2-Acetolactate => (R)-2,3-Dihydroxy-3-methylbutanoate. (R)-2,3-Dihydroxy-3-methylbutanoate + NADP+ <=> (S)-2-Acetolactate + NADPH + H+ (R04439, EC 1.1.1.86). Catalysed by ketol-acid reductoisomerase: ilvC.
(4) (R)-2,3-Dihydroxy-3-methylbutanoate => 3-Methyl-2-oxobutanoic acid. (R)-2,3-Dihydroxy-3-methylbutanoate <=> 3-Methyl-2-oxobutanoic acid + H2O (R04441, EC 4.2.1.9). Catalysed by dihydroxy-acid dehydratase: ilvD (CVO_00510).
(5) 3-Methyl-2-oxobutanoic acid => L-Valine. L-Valine + 2-Oxoglutarate <=> 3-Methyl-2-oxobutanoic acid + L-Glutamate (R01214, EC 2.6.1.42). Catalysed by branched-chain amino acid aminotransferase: CVO_00895.
(6) New starting compound: 2-Oxobutanoate => (S)-2-Aceto-2-hydroxybutanoate. Pyruvate + 2-Oxobutanoate <=> (S)-2-Aceto-2-hydroxybutanoate + CO2 (R08648, EC 2.2.1.6). Catalysed by acetolactate synthase I/II/III large subunit: CVO_04825; acetolactate synthase I/III small subunit: ilvN.
(7) (S)-2-Aceto-2-hydroxybutanoate <=> (R)-3-Hydroxy-3-methyl-2-oxopentanoate (R05069, EC 1.1.1.86). Catalysed by ketol-acid reductoisomerase: ilvC.
(8) (R)-3-Hydroxy-3-methyl-2-oxopentanoate <=> (R)-2,3-Dihydroxy-3-methylpentanoate. (R)-2,3-Dihydroxy-3-methylpentanoate + NADP+ <=> (R)-3-Hydroxy-3-methyl-2-oxopentanoate + NADPH + H+ (R05068, EC 1.1.1.86). Catalysed by ketol-acid reductoisomerase: ilvC.
(9) (R)-2,3-Dihydroxy-3-methylpentanoate => (S)-3-Methyl-2-oxopentanoic acid. (R)-2,3-Dihydroxy-3-methylpentanoate <=> (S)-3-Methyl-2-oxopentanoic acid + H2O (R05070, EC 4.2.1.9). Catalysed by dihydroxy-acid dehydratase: ilvD.
(10) (S)-3-Methyl-2-oxopentanoic acid => L-Isoleucine. L-Isoleucine + 2-Oxoglutarate <=> (S)-3-Methyl-2-oxopentanoic acid + L-Glutamate (R02199, EC 2.6.1.42). Catalysed by branched-chain amino acid aminotransferase: CVO_00895.

## Leucine biosynthesis, 2-oxoisovalerate => 2-oxoisocaproate (module M00432, complete in this genome)
(1) 3-Methyl-2-oxobutanoic acid + Acetyl-CoA => alpha-Isopropylmalate. alpha-Isopropylmalate + CoA <=> Acetyl-CoA + 3-Methyl-2-oxobutanoic acid + H2O (R01213, EC 2.3.3.13). Catalysed by 2-isopropylmalate synthase: leuA (CVO_00850), CVO_05700.
(2) alpha-Isopropylmalate <=> (2R,3S)-3-Isopropylmalate. alpha-Isopropylmalate <=> 2-Isopropylmaleate + H2O (R03968, EC 4.2.1.33). Catalysed by 3-isopropylmalate/(R)-2-methylmalate dehydratase large subunit: CVO_00165; 3-isopropylmalate/(R)-2-methylmalate dehydratase small subunit: CVO_04340. Then: (2R,3S)-3-Isopropylmalate <=> 2-Isopropylmaleate + H2O (R04001, EC 4.2.1.33). Catalysed by 3-isopropylmalate/(R)-2-methylmalate dehydratase large subunit: CVO_00165; 3-isopropylmalate/(R)-2-methylmalate dehydratase small subunit: CVO_04340.
(3) (2R,3S)-3-Isopropylmalate => 4-Methyl-2-oxopentanoate. (2R,3S)-3-Isopropylmalate + NAD+ <=> (2S)-2-Isopropyl-3-oxosuccinate + NADH + H+ (R04426, EC 1.1.1.85). Catalysed by 3-isopropylmalate dehydrogenase: leuB (CVO_04345). Then: 4-Methyl-2-oxopentanoate + CO2 <=> (2S)-2-Isopropyl-3-oxosuccinate (R01652). Non-enzymatic.

## Isoleucine biosynthesis, pyruvate => 2-oxobutanoate (module M00535, partly present)
(1) Pyruvate => (R)-2-Methylmalate. Reaction R07399. No gene is listed for this step.
(2) (R)-2-Methylmalate => 2-Methylmaleate. (R)-2-Methylmalate <=> 2-Methylmaleate + H2O (R03896, EC 4.2.1.35). Catalysed by 3-isopropylmalate/(R)-2-methylmalate dehydratase large subunit: CVO_00165; 3-isopropylmalate/(R)-2-methylmalate dehydratase small subunit: CVO_04340.
(3) 2-Methylmaleate => D-erythro-3-Methylmalate. 2-Methylmaleate + H2O <=> D-erythro-3-Methylmalate (R03898, EC 4.2.1.35). Catalysed by 3-isopropylmalate/(R)-2-methylmalate dehydratase large subunit: CVO_00165; 3-isopropylmalate/(R)-2-methylmalate dehydratase small subunit: CVO_04340.
(4) D-erythro-3-Methylmalate => 2-Oxobutanoate. 2-Oxobutanoate + CO2 + NADH + H+ <=> D-erythro-3-Methylmalate + NAD+ (R00994, EC 1.1.1.85). Catalysed by 3-isopropylmalate dehydrogenase: leuB.

## Further reactions
* L-Threonine => 2-Oxobutanoate. L-Threonine <=> 2-Oxobutanoate + Ammonia (R00996, EC 4.3.1.19). Catalysed by threonine dehydratase: CVO_04830.
* L-Leucine <=> 4-Methyl-2-oxopentanoate. L-Leucine + 2-Oxoglutarate <=> 4-Methyl-2-oxopentanoate + L-Glutamate (R01090, EC 2.6.1.42). Catalysed by branched-chain amino acid aminotransferase: CVO_00895.

## Modules complete in this genome
* Valine/isoleucine biosynthesis, pyruvate => valine / 2-oxobutanoate => isoleucine (M00019)
* Isoleucine biosynthesis, threonine => 2-oxobutanoate => isoleucine (M00570)
* Leucine biosynthesis, 2-oxoisovalerate => 2-oxoisocaproate (M00432)
